Organism: Oryza sativa ssp. japonica
Source: MapMan bin assignment (PLAZA 5.0)

Genes assigned to this bin (1):
- psbE (photosystem II protein V)

MapMan bin: Photosynthesis > photophosphorylation > photosystem II > PS-II complex > reaction center complex > cytochrome b559 heterodimer > component alpha/PsbE
Identifier: 1.1.1.2.1.5.1
Parent bin: Photosynthesis > photophosphorylation > photosystem II > PS-II complex > reaction center complex > cytochrome b559 heterodimer
